# RNA polymerase - Devosia rhodophyticola
KEGG pathway drp03020
Organism: Devosia rhodophyticola (Prokaryotes > Bacteria > Alphaproteobacteria > Devosia)
Projected from a reference pathway through KEGG orthologs, so not all of it need apply to this organism.
Class: Genetic Information Processing > Transcription

## Genes
  rpoB (PSQ90_00485): DNA-directed RNA polymerase subunit beta [K03043; EC 2.7.7.6]
  rpoC (PSQ90_00480): DNA-directed RNA polymerase subunit beta' [K03046; EC 2.7.7.6]
  PSQ90_00325: DNA-directed RNA polymerase subunit alpha [K03040; EC 2.7.7.6]
  rpoZ (PSQ90_01210): DNA-directed RNA polymerase subunit omega [K03060; EC 2.7.7.6]
